Organism: Thermincola carboxydiphila. Proteins placed by automatic annotation (unreviewed entries).

Sub-pathway: dimethylallyl diphosphate from (2E)-4-hydroxy-3-methylbutenyl diphosphate
Step 1 of 1: 4-hydroxy-3-methylbut-2-enyl diphosphate reductase (EC 1.17.7.4). Genes: ispH (Tfer_0617, A0A0L6W604)
  dimethylallyl diphosphate + 2 oxidized [2Fe-2S]-[ferredoxin] + H2O = (2E)-4-hydroxy-3-methylbut-2-enyl diphosphate + 2 reduced [2Fe-2S]-[ferredoxin] + 2 H(+) [RHEA:24825]
  isopentenyl diphosphate + 2 oxidized [2Fe-2S]-[ferredoxin] + H2O = (2E)-4-hydroxy-3-methylbut-2-enyl diphosphate + 2 reduced [2Fe-2S]-[ferredoxin] + 2 H(+) [RHEA:24488]

Pathway: dimethylallyl diphosphate biosynthesis (isoprenoid biosynthesis) in Thermincola carboxydiphila.
